Glycerol degradation via glycerol kinase pathway in Bacteroides stercoris

Class: Polyol metabolism. Proteins placed by automatic annotation (unreviewed entries).

Sub-pathway: glycerone phosphate from sn-glycerol 3-phosphate (anaerobic route)
Step 1 of 1: glycerol-3-phosphate dehydrogenase (EC 1.1.5.3). Genes: glpA (AA415_01281, A0A108TAA1)
  a quinone + sn-glycerol 3-phosphate = dihydroxyacetone phosphate + a quinol [RHEA:18977]
